Pathway: Toluene degradation - Azospirillum baldaniorum Sp245
KEGG pathway abs00623
Organism: Azospirillum baldaniorum Sp245 (Prokaryotes > Bacteria > Alphaproteobacteria > Azospirillum)
Derived from the reference map by orthology, which does not show that the pathway is active here.
Class: Metabolism > Xenobiotics biodegradation and metabolism

Reactions:
- 3-Chloro-2-methyldienelactone => 3-Chloro-2-methylmaleylacetate. 3-Chloro-2-methyldienelactone + H2O <=> 3-Chloro-2-methylmaleylacetate (R09220, EC 3.1.1.45). Catalysed by carboxymethylenebutenolidase: AZOBR_100317.
- 2-Chloro-5-methyl-cis-dienelactone => 2-Chloro-5-methylmaleylacetate. 2-Chloro-5-methyl-cis-dienelactone + H2O <=> 2-Chloro-5-methylmaleylacetate (R09222, EC 3.1.1.45). Catalysed by carboxymethylenebutenolidase: AZOBR_100317.
- 2-Chloro-5-methylmaleylacetate => 5-Methylmaleylacetate. 2-Chloro-5-methylmaleylacetate + NADH + H+ <=> 5-Methylmaleylacetate + NAD+ + Hydrochloric acid (R09223, EC 1.3.1.32). Catalysed by maleylacetate reductase: AZOBR_p310102.
- 5-Methylmaleylacetate => 2-Methyl-3-oxoadipate. 5-Methylmaleylacetate + NADH + H+ <=> 2-Methyl-3-oxoadipate + NAD+ (R09224, EC 1.3.1.32). Catalysed by maleylacetate reductase: AZOBR_p310102.
